Cell Envelope Biosynthesis in Carnobacterium divergens DSM 20623 66
Subsystem of EMBL GEMs Carnobacterium divergens DSM 20623 66, a genome-scale metabolic model of Carnobacterium divergens DSM 20623 66. It holds 102 reactions and 28 genes.
The model file names no subsystems; reactions are grouped by the subsystem or pathway that their identifiers have in BiGG, VMH, KEGG or MetaCyc, so a group may be only a fragment of its pathway.

- Acetoacetyl-ACP + H+ + Nicotinamide adenine dinucleotide phosphate - reduced <=> (3R)-3-Hydroxyacyl-[acyl-carrier protein] + Nicotinamide adenine dinucleotide phosphate in the cytosol. 3-oxoacyl-[acyl-carrier-protein] reductase (n-C4:0) (EC 1.1.1.100), encoded by ymfI [WP_034568914_1] or DY202_RS05520 [WP_034570109_1] or fabG [WP_034570225_1].
- (3R)-3-Hydroxyacyl-[acyl-carrier protein] => But-2-enoyl-[acyl-carrier protein] + H2O in the cytosol. 3-hydroxyacyl-[acyl-carrier-protein] dehydratase (n-C4:0) (EC 4.2.1.58), encoded by fabZ [WP_034570218_1].
- But-2-enoyl-[acyl-carrier protein] + H+ + Nicotinamide adenine dinucleotide - reduced => Butyryl-ACP (n-C4:0ACP) + Nicotinamide adenine dinucleotide in the cytosol. Enoyl-[acyl-carrier-protein] reductase (NADH) (n-C4:0) (EC 2.3.1.-), encoded by fabK [WP_034570230_1] or fabI [WP_034571738_1].
- Butyryl-ACP (n-C4:0ACP) + H+ + Malonyl-[acyl-carrier protein] => 3-Oxohexanoyl-[acyl-carrier protein] + Acyl carrier protein + CO2 in the cytosol. 3-oxoacyl-[acyl-carrier-protein] synthase (n-C6:0) (EC 2.3.1.86), encoded by fabF [WP_034570223_1] or DY202_RS05235 [WP_034570236_1].
- 3-Oxohexanoyl-[acyl-carrier protein] + H+ + Nicotinamide adenine dinucleotide phosphate - reduced <=> (R)-3-Hydroxyhexanoyl-[acyl-carrier protein] + Nicotinamide adenine dinucleotide phosphate in the cytosol. 3-oxoacyl-[acyl-carrier-protein] reductase (n-C6:0) (EC 2.3.1.86), encoded by ymfI [WP_034568914_1] or DY202_RS05520 [WP_034570109_1] or fabG [WP_034570225_1].
- (R)-3-Hydroxyhexanoyl-[acyl-carrier protein] => H2O + Trans-Hex-2-enoyl-[acyl-carrier protein] in the cytosol. 3-hydroxyacyl-[acyl-carrier-protein] dehydratase (n-C6:0) (EC 4.2.1.59), encoded by fabZ [WP_034570218_1].
- H+ + Nicotinamide adenine dinucleotide - reduced + Trans-Hex-2-enoyl-[acyl-carrier protein] => Hexanoyl-ACP (n-C6:0ACP) + Nicotinamide adenine dinucleotide in the cytosol. Enoyl-[acyl-carrier-protein] reductase (NADH) (n-C6:0) (EC 2.3.1.-), encoded by fabK [WP_034570230_1] or fabI [WP_034571738_1].
- H+ + Hexanoyl-ACP (n-C6:0ACP) + Malonyl-[acyl-carrier protein] => 3-Oxooctanoyl-[acyl-carrier protein] + Acyl carrier protein + CO2 in the cytosol. 3-oxoacyl-[acyl-carrier-protein] synthase (n-C8:0) (EC 2.3.1.86), encoded by fabF [WP_034570223_1] or DY202_RS05235 [WP_034570236_1].
- 3-Oxooctanoyl-[acyl-carrier protein] + H+ + Nicotinamide adenine dinucleotide phosphate - reduced <=> (R)-3-Hydroxyoctanoyl-[acyl-carrier protein] + Nicotinamide adenine dinucleotide phosphate in the cytosol. 3-oxoacyl-[acyl-carrier-protein] reductase (n-C8:0) (EC 2.3.1.86), encoded by ymfI [WP_034568914_1] or DY202_RS05520 [WP_034570109_1] or fabG [WP_034570225_1].
- (R)-3-Hydroxyoctanoyl-[acyl-carrier protein] => H2O + Trans-Oct-2-enoyl-[acyl-carrier protein] in the cytosol. 3-hydroxyacyl-[acyl-carrier-protein] dehydratase (n-C8:0) (EC 4.2.1.59), encoded by fabZ [WP_034570218_1].
- H+ + Nicotinamide adenine dinucleotide - reduced + Trans-Oct-2-enoyl-[acyl-carrier protein] => Nicotinamide adenine dinucleotide + Octanoyl-ACP (n-C8:0ACP) in the cytosol. Enoyl-[acyl-carrier-protein] reductase (NADH) (n-C8:0) (EC 2.3.1.-), encoded by fabK [WP_034570230_1] or fabI [WP_034571738_1].
- H+ + Malonyl-[acyl-carrier protein] + Octanoyl-ACP (n-C8:0ACP) => 3-Oxodecanoyl-[acyl-carrier protein] + Acyl carrier protein + CO2 in the cytosol. 3-oxoacyl-[acyl-carrier-protein] synthase (n-C10:0) (EC 2.3.1.86), encoded by fabF [WP_034570223_1] or DY202_RS05235 [WP_034570236_1].
- 3-Oxodecanoyl-[acyl-carrier protein] + H+ + Nicotinamide adenine dinucleotide phosphate - reduced <=> (R)-3-Hydroxydecanoyl-[acyl-carrier protein] + Nicotinamide adenine dinucleotide phosphate in the cytosol. 3-oxoacyl-[acyl-carrier-protein] reductase (n-C10:0) (EC 2.3.1.86), encoded by ymfI [WP_034568914_1] or DY202_RS05520 [WP_034570109_1] or fabG [WP_034570225_1].
- (R)-3-Hydroxydecanoyl-[acyl-carrier protein] => H2O + Trans-Dec-2-enoyl-[acyl-carrier protein] in the cytosol. 3-hydroxyacyl-[acyl-carrier-protein] dehydratase (n-C10:0) (EC 4.2.1.59), encoded by fabZ [WP_034570218_1].
- H+ + Nicotinamide adenine dinucleotide - reduced + Trans-Dec-2-enoyl-[acyl-carrier protein] => Decanoyl-ACP (n-C10:0ACP) + Nicotinamide adenine dinucleotide in the cytosol. Enoyl-[acyl-carrier-protein] reductase (NADH) (n-C10:0) (EC 2.3.1.-), encoded by fabK [WP_034570230_1] or fabI [WP_034571738_1].
- Decanoyl-ACP (n-C10:0ACP) + H+ + Malonyl-[acyl-carrier protein] => 3-Oxododecanoyl-[acyl-carrier protein] + Acyl carrier protein + CO2 in the cytosol. 3-oxoacyl-[acyl-carrier-protein] synthase (n-C12:0) (EC 2.3.1.86), encoded by fabF [WP_034570223_1] or DY202_RS05235 [WP_034570236_1].
- 3-Oxododecanoyl-[acyl-carrier protein] + H+ + Nicotinamide adenine dinucleotide phosphate - reduced <=> (R)-3-Hydroxydodecanoyl-[acyl-carrier protein] + Nicotinamide adenine dinucleotide phosphate in the cytosol. 3-oxoacyl-[acyl-carrier-protein] reductase (n-C12:0) (EC 2.3.1.86), encoded by ymfI [WP_034568914_1] or DY202_RS05520 [WP_034570109_1] or fabG [WP_034570225_1].
- (R)-3-Hydroxydodecanoyl-[acyl-carrier protein] => H2O + Trans-Dodec-2-enoyl-[acyl-carrier protein] in the cytosol. 3-hydroxyacyl-[acyl-carrier-protein] dehydratase (n-C12:0) (EC 4.2.1.59), encoded by fabZ [WP_034570218_1].
- H+ + Nicotinamide adenine dinucleotide - reduced + Trans-Dodec-2-enoyl-[acyl-carrier protein] => Dodecanoyl-ACP (n-C12:0ACP) + Nicotinamide adenine dinucleotide in the cytosol. Enoyl-[acyl-carrier-protein] reductase (NADH) (n-C12:0) (EC 2.3.1.-), encoded by fabK [WP_034570230_1] or fabI [WP_034571738_1].
- Dodecanoyl-ACP (n-C12:0ACP) + H+ + Malonyl-[acyl-carrier protein] => 3-Oxotetradecanoyl-[acyl-carrier protein] + Acyl carrier protein + CO2 in the cytosol. 3-oxoacyl-[acyl-carrier-protein] synthase (n-C14:0) (EC 2.3.1.86), encoded by fabF [WP_034570223_1] or DY202_RS05235 [WP_034570236_1].
- 3-Oxotetradecanoyl-[acyl-carrier protein] + H+ + Nicotinamide adenine dinucleotide phosphate - reduced <=> (R)-3-Hydroxytetradecanoyl-[acyl-carrier protein] + Nicotinamide adenine dinucleotide phosphate in the cytosol. 3-oxoacyl-[acyl-carrier-protein] reductase (n-C14:0) (EC 2.3.1.86), encoded by ymfI [WP_034568914_1] or DY202_RS05520 [WP_034570109_1] or fabG [WP_034570225_1].
- (R)-3-Hydroxytetradecanoyl-[acyl-carrier protein] => H2O + Trans-Tetradec-2-enoyl-[acyl-carrier protein] in the cytosol. 3-hydroxyacyl-[acyl-carrier-protein] dehydratase (n-C14:0) (EC 4.2.1.59), encoded by fabZ [WP_034570218_1].
- H+ + Nicotinamide adenine dinucleotide - reduced + Trans-Tetradec-2-enoyl-[acyl-carrier protein] => Myristoyl-ACP (n-C14:0ACP) + Nicotinamide adenine dinucleotide in the cytosol. Enoyl-[acyl-carrier-protein] reductase (NADH) (n-C14:0) (EC 2.3.1.-), encoded by fabK [WP_034570230_1] or fabI [WP_034571738_1].
- H+ + Malonyl-[acyl-carrier protein] + Myristoyl-ACP (n-C14:0ACP) => 3-Oxohexadecanoyl-[acyl-carrier protein] + Acyl carrier protein + CO2 in the cytosol. 3-oxoacyl-[acyl-carrier-protein] synthase (n-C16:0) (EC 2.3.1.86), encoded by fabF [WP_034570223_1] or DY202_RS05235 [WP_034570236_1].
- 3-Oxohexadecanoyl-[acyl-carrier protein] + H+ + Nicotinamide adenine dinucleotide phosphate - reduced <=> R-3-hydroxypalmitoyl-[acyl-carrier protein] + Nicotinamide adenine dinucleotide phosphate in the cytosol. 3-oxoacyl-[acyl-carrier-protein] reductase (n-C16:0) (EC 2.3.1.86), encoded by ymfI [WP_034568914_1] or DY202_RS05520 [WP_034570109_1] or fabG [WP_034570225_1].
- R-3-hydroxypalmitoyl-[acyl-carrier protein] => H2O + Trans-Hexadec-2-enoyl-[acyl-carrier protein] in the cytosol. 3-hydroxyacyl-[acyl-carrier-protein] dehydratase (n-C16:0) (EC 4.2.1.59), encoded by fabZ [WP_034570218_1].
- H+ + Nicotinamide adenine dinucleotide - reduced + Trans-Hexadec-2-enoyl-[acyl-carrier protein] => Nicotinamide adenine dinucleotide + Palmitoyl-ACP (n-C16:0ACP) in the cytosol. Enoyl-[acyl-carrier-protein] reductase (NADH) (n-C16:0) (EC 1.3.1.9), encoded by fabK [WP_034570230_1] or fabI [WP_034571738_1].
- H+ + Malonyl-[acyl-carrier protein] + Palmitoyl-ACP (n-C16:0ACP) => 3-Oxooctadecanoyl-[acyl-carrier protein] + Acyl carrier protein + CO2 in the cytosol. 3-oxoacyl-[acyl-carrier-protein] synthase (n-C18:0) (EC 2.3.1.41), encoded by fabF [WP_034570223_1] or DY202_RS05235 [WP_034570236_1].
- 3-Oxooctadecanoyl-[acyl-carrier protein] + H+ + Nicotinamide adenine dinucleotide phosphate - reduced <=> (R)-3-Hydroxyoctadecanoyl-[acyl-carrier protein] + Nicotinamide adenine dinucleotide phosphate in the cytosol. 3-oxoacyl-[acyl-carrier-protein] reductase (n-C18:0) (EC 1.1.1.100), encoded by ymfI [WP_034568914_1] or DY202_RS05520 [WP_034570109_1] or fabG [WP_034570225_1].
- (R)-3-Hydroxyoctadecanoyl-[acyl-carrier protein] => H2O + Trans-octadec-2-enoyl-[acyl-carrier protein] in the cytosol. 3-hydroxyacyl-[acyl-carrier-protein] dehydratase (n-C18:0) (EC 4.2.1.61), encoded by fabZ [WP_034570218_1].
- H+ + Nicotinamide adenine dinucleotide - reduced + Trans-octadec-2-enoyl-[acyl-carrier protein] => Nicotinamide adenine dinucleotide + Octadecanoyl-ACP (n-C18:0ACP) in the cytosol. Enoyl-[acyl-carrier-protein] reductase (NADH) (n-C18:0) (EC 1.3.1.9), encoded by fabK [WP_034570230_1] or fabI [WP_034571738_1].
- H+ + Nicotinamide adenine dinucleotide phosphate - reduced + Trans-octadec-2-enoyl-[acyl-carrier protein] => Nicotinamide adenine dinucleotide phosphate + Octadecanoyl-ACP (n-C18:0ACP) in the cytosol. Enoyl-[acyl-carrier-protein] reductase (NADPH) (n-C18:0) (EC 1.3.1.10), encoded by fabI [WP_034571738_1].
- Acyl carrier protein + ATP + Tetradecanoate (n-C14:0) => AMP + Myristoyl-ACP (n-C14:0ACP) + Diphosphate in the cytosol. Acyl-[acyl-carrier-protein] synthetase (n-C14:0) (EC 6.2.1.20), no gene assigned.
- Acyl carrier protein + ATP + Hexadecanoate (n-C16:0) => AMP + Palmitoyl-ACP (n-C16:0ACP) + Diphosphate in the cytosol. Acyl-[acyl-carrier-protein] synthetase  (n-C16:0) (EC 6.2.1.20), no gene assigned.
- Acyl carrier protein + ATP + Hexadecenoate (n-C16:1) => AMP + Cis-hexadec-9-enoyl-[acyl-carrier protein] (n-C16:1) + Diphosphate in the cytosol. Acyl-[acyl-carrier-protein] synthetase  (n-C16:1), no gene assigned.
- H+ + Cis-hexadec-9-enoyl-[acyl-carrier protein] (n-C16:1) + Malonyl-[acyl-carrier protein] => 3-oxo-cis-vacc-11-enoyl-[acyl-carrier protein] + Acyl carrier protein + CO2 in the cytosol. 3-oxoacyl-[acyl-carrier-protein] synthase (n-C18:1) (EC 2.3.1.179), encoded by fabF [WP_034570223_1] or DY202_RS05235 [WP_034570236_1].
- 3-oxo-cis-vacc-11-enoyl-[acyl-carrier protein] + H+ + Nicotinamide adenine dinucleotide phosphate - reduced => (R)-3-hydroxy-cis-vacc-11-enoyl-[acyl-carrier protein] + Nicotinamide adenine dinucleotide phosphate in the cytosol. 3-oxoacyl-[acyl-carrier-protein] reductase (n-C18:1) (EC 1.1.1.100), encoded by ymfI [WP_034568914_1] or DY202_RS05520 [WP_034570109_1] or fabG [WP_034570225_1].
- (R)-3-hydroxy-cis-vacc-11-enoyl-[acyl-carrier protein] => H2O + Trans-3-cis-11-vacceoyl-[acyl-carrier protein] in the cytosol. 3-hydroxyacyl-[acyl-carrier-protein] dehydratase (n-C18:1) (EC 4.2.1.61), encoded by fabZ [WP_034570218_1].
- H+ + Nicotinamide adenine dinucleotide - reduced + Trans-3-cis-11-vacceoyl-[acyl-carrier protein] => Nicotinamide adenine dinucleotide + Cis-octadec-11-enoyl-[acyl-carrier protein] (n-C18:1) in the cytosol. Enoyl-[acyl-carrier-protein] reductase (NADH) (n-C18:1) (EC 1.3.1.9), encoded by fabK [WP_034570230_1] or fabI [WP_034571738_1].
- H+ + Nicotinamide adenine dinucleotide phosphate - reduced + Trans-3-cis-11-vacceoyl-[acyl-carrier protein] => Nicotinamide adenine dinucleotide phosphate + Cis-octadec-11-enoyl-[acyl-carrier protein] (n-C18:1) in the cytosol. Enoyl-[acyl-carrier-protein] reductase (NADPH) (n-C18:1) (EC 1.3.1.10), encoded by fabI [WP_034571738_1].
- Acyl carrier protein + ATP + Octadecenoate (n-C18:1) => AMP + Cis-octadec-11-enoyl-[acyl-carrier protein] (n-C18:1) + Diphosphate in the cytosol. Acyl-[acyl-carrier-protein] synthetase  (n-C18:1), no gene assigned.
- Acyl carrier protein + ATP + Octadecanoate (n-C18:0) => AMP + Octadecanoyl-ACP (n-C18:0ACP) + Diphosphate in the cytosol. Acyl-[acyl-carrier-protein] synthetase  (n-C18:0) (EC 6.2.1.20), no gene assigned.
- Acyl carrier protein + ATP + Dodecanoate (n-C12:0) => AMP + Dodecanoyl-ACP (n-C12:0ACP) + Diphosphate in the cytosol. Acyl-[acyl-carrier-protein] synthetase  (n-C12:0) (EC 6.2.1.), no gene assigned.
- H+ + Nicotinamide adenine dinucleotide phosphate - reduced + Trans-Hexadec-2-enoyl-[acyl-carrier protein] => Nicotinamide adenine dinucleotide phosphate + Palmitoyl-ACP (n-C16:0ACP) in the cytosol. Enoyl-[acyl-carrier-protein] reductase (NADPH) (n-C16:0) (EC 1.3.1.10), encoded by fabI [WP_034571738_1].
- H+ + Nicotinamide adenine dinucleotide phosphate - reduced + Trans-Tetradec-2-enoyl-[acyl-carrier protein] => Myristoyl-ACP (n-C14:0ACP) + Nicotinamide adenine dinucleotide phosphate in the cytosol. Enoyl-[acyl-carrier-protein] reductase (NADPH) (n-C14:0) (EC 2.3.1.86), encoded by fabI [WP_034571738_1].
- H+ + Nicotinamide adenine dinucleotide phosphate - reduced + Trans-Dodec-2-enoyl-[acyl-carrier protein] => Dodecanoyl-ACP (n-C12:0ACP) + Nicotinamide adenine dinucleotide phosphate in the cytosol. Enoyl-[acyl-carrier-protein] reductase (NADPH) (n-C12:0) (EC 2.3.1.86), encoded by fabI [WP_034571738_1].
- H+ + Nicotinamide adenine dinucleotide phosphate - reduced + Trans-Dec-2-enoyl-[acyl-carrier protein] => Decanoyl-ACP (n-C10:0ACP) + Nicotinamide adenine dinucleotide phosphate in the cytosol. Enoyl-[acyl-carrier-protein] reductase (NADPH) (n-C10:0) (EC 2.3.1.86), encoded by fabI [WP_034571738_1].
- Trans-Dec-2-enoyl-[acyl-carrier protein] <=> Cis-dec-3-enoyl-[acyl-carrier protein] (n-C10:1) in the cytosol. Trans-2-decenoyl-ACP isomerase, no gene assigned.
- Cis-dec-3-enoyl-[acyl-carrier protein] (n-C10:1) + H+ + Malonyl-[acyl-carrier protein] => 3-oxo-cis-dodec-5-enoyl-[acyl-carrier protein] + Acyl carrier protein + CO2 in the cytosol. 3-oxoacyl-[acyl-carrier-protein] synthase (n-C12:1) (EC 2.3.1.41), encoded by fabF [WP_034570223_1] or DY202_RS05235 [WP_034570236_1].
- 3-oxo-cis-dodec-5-enoyl-[acyl-carrier protein] + H+ + Nicotinamide adenine dinucleotide phosphate - reduced => (R)-3-hydroxy-cis-dodec-5-enoyl-[acyl-carrier protein] + Nicotinamide adenine dinucleotide phosphate in the cytosol. 3-oxoacyl-[acyl-carrier-protein] reductase (n-C12:1) (EC 1.1.1.100), encoded by ymfI [WP_034568914_1] or DY202_RS05520 [WP_034570109_1] or fabG [WP_034570225_1].
- (R)-3-hydroxy-cis-dodec-5-enoyl-[acyl-carrier protein] => H2O + Trans-3-cis-5-dodecenoyl-[acyl-carrier protein] in the cytosol. 3-hydroxyacyl-[acyl-carrier-protein] dehydratase (n-C12:1) (EC 4.2.1.61), encoded by fabZ [WP_034570218_1].
- H+ + Nicotinamide adenine dinucleotide - reduced + Trans-3-cis-5-dodecenoyl-[acyl-carrier protein] => Cis-dodec-5-enoyl-[acyl-carrier protein] (n-C12:1) + Nicotinamide adenine dinucleotide in the cytosol. Enoyl-[acyl-carrier-protein] reductase (NADH) (n-C12:1) (EC 1.3.1.9), encoded by fabK [WP_034570230_1] or fabI [WP_034571738_1].
- Cis-dodec-5-enoyl-[acyl-carrier protein] (n-C12:1) + H+ + Malonyl-[acyl-carrier protein] => 3-oxo-cis-myristol-7-eoyl-[acyl-carrier protein] + Acyl carrier protein + CO2 in the cytosol. 3-oxoacyl-[acyl-carrier-protein] synthase (n-C14:1) (EC 2.3.1.41), encoded by fabF [WP_034570223_1] or DY202_RS05235 [WP_034570236_1].
- 3-oxo-cis-myristol-7-eoyl-[acyl-carrier protein] + H+ + Nicotinamide adenine dinucleotide phosphate - reduced => (R)-3-hydroxy-cis-myristol-7-eoyl-[acyl-carrier protein] + Nicotinamide adenine dinucleotide phosphate in the cytosol. 3-oxoacyl-[acyl-carrier-protein] reductase (n-C14:1) (EC 1.1.1.100), encoded by ymfI [WP_034568914_1] or DY202_RS05520 [WP_034570109_1] or fabG [WP_034570225_1].
- (R)-3-hydroxy-cis-myristol-7-eoyl-[acyl-carrier protein] => H2O + Trans-3-cis-7-myristoleoyl-[acyl-carrier protein] in the cytosol. 3-hydroxyacyl-[acyl-carrier-protein] dehydratase (n-C14:1) (EC 4.2.1.61), encoded by fabZ [WP_034570218_1].
- H+ + Nicotinamide adenine dinucleotide - reduced + Trans-3-cis-7-myristoleoyl-[acyl-carrier protein] => Nicotinamide adenine dinucleotide + Cis-tetradec-7-enoyl-[acyl-carrier protein] (n-C14:1) in the cytosol. Enoyl-[acyl-carrier-protein] reductase (NADH) (n-C14:1) (EC 1.3.1.9), encoded by fabK [WP_034570230_1] or fabI [WP_034571738_1].
- H+ + Malonyl-[acyl-carrier protein] + Cis-tetradec-7-enoyl-[acyl-carrier protein] (n-C14:1) => 3-oxo-cis-palm-9-eoyl-[acyl-carrier protein] + Acyl carrier protein + CO2 in the cytosol. 3-oxoacyl-[acyl-carrier-protein] synthase (n-C16:1) (EC 2.3.1.41), encoded by fabF [WP_034570223_1] or DY202_RS05235 [WP_034570236_1].
- 3-oxo-cis-palm-9-eoyl-[acyl-carrier protein] + H+ + Nicotinamide adenine dinucleotide phosphate - reduced => (R)-3-hydroxy-cis-palm-9-eoyl-[acyl-carrier protein] + Nicotinamide adenine dinucleotide phosphate in the cytosol. 3-oxoacyl-[acyl-carrier-protein] reductase (n-C16:1) (EC 1.1.1.100), encoded by ymfI [WP_034568914_1] or DY202_RS05520 [WP_034570109_1] or fabG [WP_034570225_1].
- (R)-3-hydroxy-cis-palm-9-eoyl-[acyl-carrier protein] => H2O + Trans-3-cis-9-palmitoleoyl-[acyl-carrier protein] in the cytosol. 3-hydroxyacyl-[acyl-carrier-protein] dehydratase (n-C16:1) (EC 4.2.1.61), encoded by fabZ [WP_034570218_1].
- H+ + Nicotinamide adenine dinucleotide - reduced + Trans-3-cis-9-palmitoleoyl-[acyl-carrier protein] => Cis-hexadec-9-enoyl-[acyl-carrier protein] (n-C16:1) + Nicotinamide adenine dinucleotide in the cytosol. Enoyl-[acyl-carrier-protein] reductase (NADH) (n-C16:1) (EC 1.3.1.9), encoded by fabK [WP_034570230_1] or fabI [WP_034571738_1].
- H+ + Nicotinamide adenine dinucleotide phosphate - reduced + Trans-3-cis-9-palmitoleoyl-[acyl-carrier protein] => Cis-hexadec-9-enoyl-[acyl-carrier protein] (n-C16:1) + Nicotinamide adenine dinucleotide phosphate in the cytosol. Enoyl-[acyl-carrier-protein] reductase (NADPH) (n-C16:1) (EC 1.3.1.10), encoded by fabI [WP_034571738_1].
- H+ + Nicotinamide adenine dinucleotide phosphate - reduced + Trans-3-cis-7-myristoleoyl-[acyl-carrier protein] => Nicotinamide adenine dinucleotide phosphate + Cis-tetradec-7-enoyl-[acyl-carrier protein] (n-C14:1) in the cytosol. Enoyl-[acyl-carrier-protein] reductase (NADPH) (n-C14:1) (EC 1.3.1.10), encoded by fabI [WP_034571738_1].
- H+ + Nicotinamide adenine dinucleotide phosphate - reduced + Trans-3-cis-5-dodecenoyl-[acyl-carrier protein] => Cis-dodec-5-enoyl-[acyl-carrier protein] (n-C12:1) + Nicotinamide adenine dinucleotide phosphate in the cytosol. Enoyl-[acyl-carrier-protein] reductase (NADPH) (n-C12:1) (EC 1.3.1.10), encoded by fabI [WP_034571738_1].
- H2O + Octanoyl-ACP (n-C8:0ACP) => Acyl carrier protein + H+ + Octanoate (n-C8:0) in the cytosol. Fatty-acyl-ACP hydrolase (EC 3.1.2.21), no gene assigned.
- H+ + Nicotinamide adenine dinucleotide phosphate - reduced + Trans-Oct-2-enoyl-[acyl-carrier protein] => Nicotinamide adenine dinucleotide phosphate + Octanoyl-ACP (n-C8:0ACP) in the cytosol. Enoyl-[acyl-carrier-protein] reductase (NADPH) (n-C8:0) (EC 2.3.1.86), encoded by fabI [WP_034571738_1].
- H+ + Nicotinamide adenine dinucleotide phosphate - reduced + Trans-Hex-2-enoyl-[acyl-carrier protein] => Hexanoyl-ACP (n-C6:0ACP) + Nicotinamide adenine dinucleotide phosphate in the cytosol. Enoyl-[acyl-carrier-protein] reductase (NADPH) (n-C6:0) (EC 2.3.1.86), encoded by fabI [WP_034571738_1].
- But-2-enoyl-[acyl-carrier protein] + H+ + Nicotinamide adenine dinucleotide phosphate - reduced => Butyryl-ACP (n-C4:0ACP) + Nicotinamide adenine dinucleotide phosphate in the cytosol. Enoyl-[acyl-carrier-protein] reductase (NADPH) (n-C4:0) (EC 2.3.1.86), encoded by fabI [WP_034571738_1].
- 2 D-Alanine + ATP <=> ADP + D-Alanyl-D-alanine + H+ + Phosphate in the cytosol. D-alanine-D-alanine ligase (reversible) (EC 6.3.2.4), encoded by DY202_RS02275 [WP_034571601_1].
- D-Alanyl-D-alanine + ATP + UDP-N-acetylmuramoyl-L-alanyl-D-gamma-glutamyl-meso-2,6-diaminopimelate => ADP + H+ + Phosphate + UDP-N-acetylmuramoyl-L-alanyl-D-glutamyl-meso-2,6-diaminopimeloyl-D-alanyl-D-alanine in the cytosol. UDP-N-acetylmuramoyl-L-alanyl-D-glutamyl-meso-2,6-diaminopimeloyl-D-alanyl-D-alanine synthetase (EC 6.3.2.10), encoded by DY202_RS02280 [WP_034571598_1].
- Undecaprenyl phosphate + UDP-N-acetylmuramoyl-L-alanyl-D-glutamyl-meso-2,6-diaminopimeloyl-D-alanyl-D-alanine => Undecaprenyl-diphospho-N-acetylmuramoyl-L-alanyl-D-glutamyl-meso-2,6-diaminopimeloyl-D-alanyl-D-alanine + UMP in the cytosol. Phospho-N-acetylmuramoyl-pentapeptide-transferase (meso-2,6-diaminopimelate) (EC 2.7.8.13), encoded by mraY [WP_034569047_1].
- UDP-N-acetyl-D-glucosamine + Undecaprenyl-diphospho-N-acetylmuramoyl-L-alanyl-D-glutamyl-meso-2,6-diaminopimeloyl-D-alanyl-D-alanine => H+ + Undecaprenyl-diphospho-N-acetylmuramoyl-(N-acetylglucosamine)-L-ala-D-glu-meso-2,6-diaminopimeloyl-D-ala-D-ala + UDP in the cytosol. UDP-N-acetylglucosamine-N-acetylmuramyl-(pentapeptide)pyrophosphoryl-undecaprenol N-acetylglucosamine transferase (EC 2.4.1.227), encoded by murG [WP_034569051_1].
- Ethanolamine => Acetaldehyde + Ammonium in the cytosol. Ethanolamine ammonia-lyase (EC 4.3.1.7), no gene assigned.
- ATP [cytosol] + Coenzyme A [cytosol] + H+ [periplasm] + Tetradecanoate (n-C14:0) [periplasm] => AMP [cytosol] + H+ [cytosol] + Diphosphate [cytosol] + Tetradecanoyl-CoA (n-C14:0CoA) [cytosol]. Fatty-acid-CoA ligase (tetradecanoate transport via vectoral Co-A coupling), no gene assigned.
- H2O + Tetradecanoyl-CoA (n-C14:0CoA) => Coenzyme A + H+ + Tetradecanoate (n-C14:0) in the cytosol. Fatty-acid-CoA thioesterase (tetradecanoate) (EC 3.1.2.2), encoded by DY202_RS10530 [WP_034568276_1].
- ATP [cytosol] + Coenzyme A [cytosol] + H+ [periplasm] + Hexadecanoate (n-C16:0) [periplasm] => AMP [cytosol] + H+ [cytosol] + Palmitoyl-CoA (n-C16:0CoA) [cytosol] + Diphosphate [cytosol]. Fatty-acid-CoA ligase (hexadecanoate transport via vectoral Co-A coupling), no gene assigned.
- H2O + Palmitoyl-CoA (n-C16:0CoA) => Coenzyme A + H+ + Hexadecanoate (n-C16:0) in the cytosol. Fatty-acid-CoA thioesterase (hexadecanoate) (EC 3.1.2.22), encoded by DY202_RS10530 [WP_034568276_1].
- ATP [cytosol] + Coenzyme A [cytosol] + H+ [periplasm] + Hexadecenoate (n-C16:1) [periplasm] => AMP [cytosol] + H+ [cytosol] + Hexadecenoyl-CoA (n-C16:1CoA) [cytosol] + Diphosphate [cytosol]. Fatty-acid-CoA ligase (hexadecenoate transport via vectoral Co-A coupling), no gene assigned.
- H2O + Hexadecenoyl-CoA (n-C16:1CoA) => Coenzyme A + H+ + Hexadecenoate (n-C16:1) in the cytosol. Fatty-acid-CoA thioesterase (hexadecenoate), encoded by DY202_RS10530 [WP_034568276_1].
- Acetyl-CoA + D-Glucosamine 1-phosphate => N-Acetyl-D-glucosamine 1-phosphate + Coenzyme A + H+ in the cytosol. Glucosamine-1-phosphate N-acetyltransferase (EC 2.3.1.157), encoded by glmU [WP_034573227_1].
- N-Acetyl-D-glucosamine 1-phosphate + H+ + UTP => Diphosphate + UDP-N-acetyl-D-glucosamine in the cytosol. UDP-N-acetylglucosamine diphosphorylase (EC 2.7.7.23), encoded by glmU [WP_034573227_1].
- Phosphoenolpyruvate + UDP-N-acetyl-D-glucosamine => Phosphate + UDP-N-acetyl-3-O-(1-carboxyvinyl)-D-glucosamine in the cytosol. UDP-N-acetylglucosamine 1-carboxyvinyltransferase (EC 2.5.1.7), encoded by murA [WP_034571044_1] or murA [WP_034571641_1].
- H+ + Nicotinamide adenine dinucleotide phosphate - reduced + UDP-N-acetyl-3-O-(1-carboxyvinyl)-D-glucosamine => Nicotinamide adenine dinucleotide phosphate + UDP-N-acetylmuramate in the cytosol. UDP-N-acetylenolpyruvoylglucosamine reductase (EC 1.3.1.98), encoded by murB [WP_034568233_1].
- L-Alanine + ATP + UDP-N-acetylmuramate => ADP + H+ + Phosphate + UDP-N-acetylmuramoyl-L-alanine in the cytosol. UDP-N-acetylmuramoyl-L-alanine synthetase (EC 6.3.2.8), encoded by murC [WP_034570524_1].
- ATP + D-Glutamate + UDP-N-acetylmuramoyl-L-alanine => ADP + H+ + Phosphate + UDP-N-acetylmuramoyl-L-alanyl-D-glutamate in the cytosol. UDP-N-acetylmuramoyl-L-alanyl-D-glutamate synthetase (EC 6.3.2.9), encoded by murD [WP_034569049_1].
- Meso-2,6-Diaminoheptanedioate + ATP + UDP-N-acetylmuramoyl-L-alanyl-D-glutamate => ADP + H+ + Phosphate + UDP-N-acetylmuramoyl-L-alanyl-D-gamma-glutamyl-meso-2,6-diaminopimelate in the cytosol. UDP-N-acetylmuramoyl-L-alanyl-D-glutamyl-meso-2,6-diaminopimelate synthetase (EC 6.3.2.13), encoded by DY202_RS08035 [WP_034569044_1] or DY202_RS03345 [WP_034571105_1].
- D-Glucose 1-phosphate + H+ + UTP => Diphosphate + UDPglucose in the cytosol. UTP-glucose-1-phosphate uridylyltransferase (irreversible) (EC 2.7.7.9), encoded by galU [WP_034568797_1] or galU [WP_034571379_1].
- D-Fructose 6-phosphate + L-Glutamine => D-Glucosamine 6-phosphate + L-Glutamate in the cytosol. Glutamine-fructose-6-phosphate transaminase (EC 2.6.1.16), encoded by glmS [WP_034571549_1].
- D-Glucosamine 1-phosphate <=> D-Glucosamine 6-phosphate in the cytosol. Phosphoglucosamine mutase (EC 5.4.2.10), encoded by glmM [WP_034571553_1].
- D-Glutamate <=> L-Glutamate in the cytosol. Glutamate racemase (EC 5.1.1.3), encoded by racE [WP_034568758_1].
- H2O + Two linked disacharide pentapeptide and tripeptide murein units (uncrosslinked, middle of chain) => D-Alanine + Two linked disacharide tetrapeptide and tripeptide murein units (uncrosslinked, middle of chain) in the extracellular space. Murein D,D-carboxypeptidase (murein5p3p) (periplasm) (EC 3.4.16.4), encoded by DY202_RS12320 [WP_034572824_1].
- H2O + 1D-myo-Inositol 1-phosphate => Myo-Inositol + Phosphate in the cytosol. Myo-inositol 1-phosphatase (EC 3.1.3.25), encoded by DY202_RS07390 [WP_034569294_1].
- 2 Undecaprenyl-diphospho-N-acetylmuramoyl-(N-acetylglucosamine)-L-ala-D-glu-meso-2,6-diaminopimeloyl-D-ala-D-ala => 2 H+ + Two linked disacharide pentapeptide murein units (uncrosslinked, middle of chain) + 2 Undecaprenyl diphosphate in the extracellular space. Murein polymerizing transglycosylase, encoded by DY202_RS06665 [WP_051915631_1].
- Two linked disacharide pentapeptide murein units (uncrosslinked, middle of chain) => D-Alanine + Two disacharide linked murein units, pentapeptide crosslinked tetrapeptide (A2pm->D-ala) (middle of chain) in the extracellular space. Murein crosslinking transpeptidase 1A:(A2pm->D-ala) (periplasm), encoded by DY202_RS06665 [WP_051915631_1].
- H2O + Two disacharide linked murein units, pentapeptide crosslinked tetrapeptide (A2pm->D-ala) (middle of chain) => D-Alanine + Two disacharide linked murein units, tetrapeptide corsslinked tetrapeptide (A2pm->D-ala) (middle of chain) in the extracellular space. Murein D,D-carboxypeptidase (murein5px4p) (periplasm) (EC 3.4.16.4), encoded by DY202_RS12320 [WP_034572824_1].
- Two linked disacharide pentapeptide murein units (uncrosslinked, middle of chain) => D-Alanyl-D-alanine + Two disacharide linked murein units, pentapeptide corsslinked tripeptide (A2pm->A2pm) (middle of chain) in the extracellular space. Murein crosslinking transpeptidase 1B:(A2pm->A2pm) (periplasm), encoded by DY202_RS06665 [WP_051915631_1].
- H2O + Two linked disacharide pentapeptide murein units (uncrosslinked, middle of chain) => D-Alanine + Two linked disacharide pentapeptide and tetrapeptide murein units (uncrosslinked, middle of chain) in the extracellular space. Murein D,D-carboxypeptidase (murein5p5p) (periplasm) (EC 3.4.16.4), encoded by DY202_RS12320 [WP_034572824_1].
- H2O + Two linked disacharide pentapeptide and tetrapeptide murein units (uncrosslinked, middle of chain) => D-Alanine + Two linked disacharide tetrapeptide murein units (uncrosslinked, middle of chain) in the extracellular space. Murein D,D-carboxypeptidase (murein5p4p) (periplasm) (EC 3.4.16.4), encoded by DY202_RS12320 [WP_034572824_1].
- Two linked disacharide pentapeptide murein units (uncrosslinked, middle of chain) + Undecaprenyl-diphospho-N-acetylmuramoyl-(N-acetylglucosamine)-L-ala-D-glu-meso-2,6-diaminopimeloyl-D-ala-D-ala => H+ + Three linked disacharide pentapeptide murein units (uncrosslinked, middle of chain) + Undecaprenyl diphosphate in the extracellular space. Murein polymerizing transglycosylase 2 (three linked units), encoded by DY202_RS06665 [WP_051915631_1].
- Three linked disacharide pentapeptide murein units (uncrosslinked, middle of chain) => 2 D-Alanine + Three disacharide linked murein units (pentapeptide crosslinked tetrapeptide (A2pm->D-ala) tetrapeptide corsslinked tetrapeptide (A2pm->D-ala)) (middle of chain) in the extracellular space. Murein crosslinking transpeptidase 1A:(A2pm->D-ala) (periplasm), encoded by DY202_RS06665 [WP_051915631_1].
- H2O + Three disacharide linked murein units (pentapeptide crosslinked tetrapeptide (A2pm->D-ala) tetrapeptide corsslinked tetrapeptide (A2pm->D-ala)) (middle of chain) => D-Alanine + Three disacharide linked murein units (tetrapeptide crosslinked tetrapeptide (A2pm->D-ala) & tetrapeptide corsslinked tetrapeptide (A2pm->D-ala)) (middle of chain) in the extracellular space. Murein D,D-carboxypeptidase (murein5px4px4p) (periplasm) (EC 3.4.16.4), encoded by DY202_RS12320 [WP_034572824_1].
- H2O + Undecaprenyl diphosphate => H+ + Phosphate + Undecaprenyl phosphate in the extracellular space. Undecaprenyl-diphosphatase (periplasm), encoded by DY202_RS09840 [WP_034568464_1].
- H2O + Undecaprenyl diphosphate => H+ + Phosphate + Undecaprenyl phosphate in the cytosol. Undecaprenyl-diphosphatase, encoded by DY202_RS09840 [WP_034568464_1].

Genes: fabZ, ymfI, DY202_RS05520, fabG, fabF, DY202_RS05235, DY202_RS02275, fabK, fabI, DY202_RS10530, glmU, galU, glmS, racE, DY202_RS06665, DY202_RS12320, DY202_RS07390, mraY, glmM, DY202_RS08035, DY202_RS03345, murA, murG, murD, murC, murB, DY202_RS09840, DY202_RS02280